# Solute transport > porins > outer membrane porin (OEP37)

Organism: Helianthus annuus
Source: MapMan bin assignment (PLAZA 5.0)

Genes assigned to this bin (1):
- HanXRQChr03g0094031

Identifier: 24.4.5
Parent bin: Solute transport > porins
